# Protein homeostasis > ubiquitin-proteasome system > 26S proteasome > 20S core particle > beta-type components > component beta type-5

Organism: Chenopodium quinoa
Source: MapMan bin assignment (PLAZA 5.0)

Genes assigned to this bin (2):
- LOC110710706 (proteasome subunit beta type-5)
- LOC110712370 (proteasome subunit beta type-5)

Identifier: 19.2.5.1.2.5
Parent bin: Protein homeostasis > ubiquitin-proteasome system > 26S proteasome > 20S core particle > beta-type components
